# Protein biosynthesis > cytosolic ribosome > small subunit (SSU) > SSU proteome > RPS18 component

Organism: Chondrus crispus
Source: MapMan bin assignment (Mercator4 X4, Ensembl Plants 39)

Genes assigned to this bin (1):
- CHC_T00002940001 (hypothetical protein)

Identifier: 17.1.2.1.20
Parent bin: Protein biosynthesis > cytosolic ribosome > small subunit (SSU) > SSU proteome
